Organism: Brachybacterium faecium DSM 4810, genome GCF_000023405.1 (Actinomycetota); 1 of 1 orthologous groups of one pathway present.

- Eda, 2-keto-3-deoxy-6-phosphogluconate aldolase (COG0800; EC 4.1.2.14): BFAE_RS00715 (WP_012803802.1, 217 aa)

Pathway or system: Entner-Doudoroff pathway.
